Organism: Calamus simplicifolius
Source: MapMan bin assignment (PLAZA 5.0)

Genes assigned to this bin (1):
- CALSI_Maker00048409

MapMan bin: DNA damage response > base excision repair (BER) > bifunctional glycosylase-lyase and endonuclease (NTH)
Identifier: 14.5.11
Parent bin: DNA damage response > base excision repair (BER)
